EMBL GEMs Bacillus glycinifermentans: Glycerolipid metabolism
Organism: Bacillus glycinifermentans
3 reactions and 5 genes.
The model file names no subsystems; reactions are grouped by the subsystem or pathway that their identifiers have in BiGG, VMH, KEGG or MetaCyc, so a group may be only a fragment of its pathway.

1. Alcohol dehydrogenase  glycerol  NADP (ALCD19y), EC 1.1.1.72
   D-Glyceraldehyde + H+ + Nicotinamide adenine dinucleotide phosphate - reduced => Glycerol + Nicotinamide adenine dinucleotide phosphate  (cytosol)
   Genes: EQZ20_RS14055 or EQZ20_RS23910

2. Dihydroxyacetone kinase (DHAK), EC 2.7.1.29
   ATP + Dihydroxyacetone => ADP + Dihydroxyacetone phosphate + H+  (cytosol)
   Genes: EQZ20_RS22120

3. D-Glyceraldehyde dehydrogenase (GLYALDDr), EC 1.2.1.3
   D-Glyceraldehyde + H2O + Nicotinamide adenine dinucleotide => (R)-Glycerate + 2 H+ + Nicotinamide adenine dinucleotide - reduced  (cytosol)
   Genes: EQZ20_RS12650 or yfmT